2561898.4 (emmamglass/ProbioticsAndWomensHealth): Glucosinolate biosynthesis
Organism: Candidatus Campylobacter infans
6 reactions and 1 gene.
The model file names no subsystems; reactions are grouped by the subsystem or pathway that their identifiers have in BiGG, VMH, KEGG or MetaCyc, so a group may be only a fragment of its pathway.
Identifiers like cure:CUREO_1418 are KEGG genes, often of other species, which seem to stand in for this genome's matching genes.

reaction | equation | compartment | EC | gene rule | PMID
rxn13975_c: 2-(2'-methylthio)ethylmalate hydroxymutase | 2-(2'-Methylthio)ethylmalate ⇌ 3-(2'-Methylthio)ethylmalate | cytosol | 5.4.4.- | cure:CUREO_1418 | -
rxn14156_c: 2-(3'-methylthio)heptylmalate hydroxymutase | 2-(7'-Methylthio)heptylmalate ⇌ 3-(7'-Methylthio)heptylmalate | cytosol | 5.4.4.- | cure:CUREO_1418 | -
rxn14059_c: 2-(3'-methylthio)butylmalate hydroxymutase | 2-(4'-Methylthio)butylmalate ⇌ 3-(4'-Methylthio)butylmalate | cytosol | 5.4.4.- | cure:CUREO_1418 | -
rxn14278_c: 2-(3'-methylthio)pentylmalate hydroxymutase | 2-(5'-Methylthio)pentylmalate ⇌ 3-(5'-Methylthio)pentylmalate | cytosol | 5.4.4.- | cure:CUREO_1418 | -
rxn13995_c: 2-(3'-methylthio)hexylmalate hydroxymutase | 2-(6'-Methylthio)hexylmalate ⇌ 3-(6'-Methylthio)hexylmalate | cytosol | 5.4.4.- | cure:CUREO_1418 | -
rxn14248_c: 2-(3'-methylthio)propylmalate hydroxymutase | 2-(3'-Methylthio)propylmalate ⇌ 3-(3'-Methylthio)propylmalate | cytosol | 5.4.4.- | cure:CUREO_1418 | -